# C5-Branched dibasic acid metabolism - Tsuneonella dongtanensis
KEGG pathway ado00660
Organism: Tsuneonella dongtanensis (Prokaryotes > Bacteria > Alphaproteobacteria > Tsuneonella)
Derived from the reference map by orthology, which does not show that the pathway is active here.
Class: Metabolism > Carbohydrate metabolism

## Isoleucine biosynthesis, pyruvate => 2-oxobutanoate (module M00535, partly present)
(1) Pyruvate => (R)-2-Methylmalate. Reaction R07399. No gene is listed for this step.
(2) (R)-2-Methylmalate <=> 2-Methylmaleate. (R)-2-Methylmalate <=> 2-Methylmaleate + H2O (R03896, EC 4.2.1.35). Catalysed by 3-isopropylmalate/(R)-2-methylmalate dehydratase large subunit: leuC (A6F68_01014), leuC1 (A6F68_02627); 3-isopropylmalate/(R)-2-methylmalate dehydratase small subunit: leuD (A6F68_01011), leuD1 (A6F68_02628).
(3) 2-Methylmaleate <=> D-erythro-3-Methylmalate. 2-Methylmaleate + H2O <=> D-erythro-3-Methylmalate (R03898, EC 4.2.1.35). Catalysed by 3-isopropylmalate/(R)-2-methylmalate dehydratase large subunit: leuC, leuC1; 3-isopropylmalate/(R)-2-methylmalate dehydratase small subunit: leuD, leuD1.
(4) D-erythro-3-Methylmalate <=> 2-Oxobutanoate. 2-Oxobutanoate + CO2 + NADH + H+ <=> D-erythro-3-Methylmalate + NAD+ (R00994, EC 1.1.1.85). Catalysed by 3-isopropylmalate dehydrogenase: leuB_2 (A6F68_01254), leuB_1 (A6F68_00792).

## Further reactions
- Pyruvate => Parapyruvate. Parapyruvate <=> 2 Pyruvate (R00008, EC 4.1.3.17). Catalysed by 4-hydroxy-4-methyl-2-oxoglutarate aldolase: proA_3 (A6F68_01084).
- Pyruvate => (S)-2-Acetolactate. (S)-2-Acetolactate + CO2 <=> 2 Pyruvate (R00226, EC 2.2.1.6). Catalysed by acetolactate synthase I/II/III large subunit: ilvX (A6F68_02506), ilvB (A6F68_02098), alsS (A6F68_01807); acetolactate synthase I/III small subunit: ilvH (A6F68_02097).
- Itaconate <=> Itaconyl-CoA. ATP + Itaconate + CoA <=> ADP + Orthophosphate + Itaconyl-CoA (R02404, EC 6.2.1.5). Catalysed by succinyl-CoA synthetase alpha subunit: sucD (A6F68_01316); succinyl-CoA synthetase beta subunit: sucC (A6F68_00635).
- (3S)-Citramalyl-CoA <=> Pyruvate. (3S)-Citramalyl-CoA <=> Acetyl-CoA + Pyruvate (R00237, EC 4.1.3.25). Catalysed by (S)-citramalyl-CoA lyase: mcl2 (A6F68_02607).
- (3S)-Citramalyl-CoA <=> Itaconyl-CoA. (3S)-Citramalyl-CoA <=> Itaconyl-CoA + H2O (R02491, EC 4.2.1.56). Catalysed by itaconyl-CoA hydratase: paaZ_3 (A6F68_02606).
